Flagellar assembly - Anaerocellum diazotrophicum
KEGG pathway cdia02040
Organism: Anaerocellum diazotrophicum (Prokaryotes > Bacteria > other Bacillota > Caldicellulosiruptor)
Projected from a reference pathway through KEGG orthologs, so not all of it need apply to this organism.
Only part of this genome's gene assignments is listed here.
Class: Cellular Processes > Cell motility

[Genes]
flgB (CaldiYA01_04160): flagellar basal-body rod protein FlgB [K02387]
flgD (CaldiYA01_04260): flagellar basal-body rod modification protein FlgD [K02389]
flgE (CaldiYA01_04290): flagellar hook protein FlgE [K02390]
flgG-1 (CaldiYA01_01860): flagellar basal-body rod protein FlgF [K02391]
flgG (CaldiYA01_01870): flagellar basal-body rod protein FlgG [K02392]
flgK (CaldiYA01_08620): flagellar hook-associated protein 1 [K02396]
flgL (CaldiYA01_08630): flagellar hook-associated protein 3 FlgL [K02397]
flhA (CaldiYA01_04400): flagellar biosynthesis protein FlhA [K02400]
CaldiYA01_08690: flagellin [K02406]
fliD (CaldiYA01_08800): flagellar hook-associated protein 2 [K02407]
fliG (CaldiYA01_04200): flagellar motor switch protein FliG [K02410]
CaldiYA01_04220: flagellum-specific ATP synthase [K02412; EC 7.4.2.8]
fliY (CaldiYA01_04330): flagellar motor switch protein FliN [K02417]
fliR (CaldiYA01_04380): flagellar biosynthesis protein FliR [K02421]
CaldiYA01_08810: flagellar export chaperone FliS [K02422]
CaldiYA01_14380: motility protein A [K02556]
CaldiYA01_14370: hypothetical protein [K02557]
sigA (CaldiYA01_17370): RNA polymerase primary sigma factor [K03086]
